Lysine biosynthesis - Rodentibacter pneumotropicus
KEGG pathway rpne00300
Organism: Rodentibacter pneumotropicus (Prokaryotes > Bacteria > other Gammaproteobacteria > Rodentibacter)
Genes are placed on KEGG's reference pathway by orthology. The organism may not use every step.
Class: Metabolism > Amino acid metabolism

Lysine biosynthesis, succinyl-DAP pathway, aspartate => lysine (module M00016, partly present):
1) L-Aspartate => 4-Phospho-L-aspartate. ATP + L-Aspartate <=> ADP + 4-Phospho-L-aspartate (R00480, EC 2.7.2.4). Catalysed by aspartate kinase: lysC_2 (NCTC8284_02577); bifunctional aspartokinase / homoserine dehydrogenase 1: thrA_1 (NCTC8284_03341).
2) 4-Phospho-L-aspartate => L-Aspartate 4-semialdehyde. L-Aspartate 4-semialdehyde + Orthophosphate + NADP+ <=> 4-Phospho-L-aspartate + NADPH + H+ (R02291, EC 1.2.1.11). Catalysed by aspartate-semialdehyde dehydrogenase: asd_2 (NCTC8284_03950).
3) L-Aspartate 4-semialdehyde => (2S,4S)-4-Hydroxy-2,3,4,5-tetrahydrodipicolinate. L-Aspartate 4-semialdehyde + Pyruvate <=> (2S,4S)-4-Hydroxy-2,3,4,5-tetrahydrodipicolinate + H2O (R10147, EC 4.3.3.7). Catalysed by 4-hydroxy-tetrahydrodipicolinate synthase: dapA (NCTC8284_03476).
4) (2S,4S)-4-Hydroxy-2,3,4,5-tetrahydrodipicolinate => 2,3,4,5-Tetrahydrodipicolinate. 2,3,4,5-Tetrahydrodipicolinate + NAD+ + H2O <=> (2S,4S)-4-Hydroxy-2,3,4,5-tetrahydrodipicolinate + NADH + H+ (R04198, EC 1.17.1.8). Catalysed by 4-hydroxy-tetrahydrodipicolinate reductase: dapB (NCTC8284_02008). Alternatively: 2,3,4,5-Tetrahydrodipicolinate + NADP+ + H2O <=> (2S,4S)-4-Hydroxy-2,3,4,5-tetrahydrodipicolinate + NADPH + H+ (R04199, EC 1.17.1.8). Catalysed by 4-hydroxy-tetrahydrodipicolinate reductase: dapB.
5) 2,3,4,5-Tetrahydrodipicolinate => N-Succinyl-2-L-amino-6-oxoheptanedioate. Succinyl-CoA + 2,3,4,5-Tetrahydrodipicolinate + H2O <=> CoA + N-Succinyl-2-L-amino-6-oxoheptanedioate (R04365, EC 2.3.1.117). Catalysed by 2,3,4,5-tetrahydropyridine-2,6-dicarboxylate N-succinyltransferase: dapD_1 (NCTC8284_02219).
6) N-Succinyl-2-L-amino-6-oxoheptanedioate <=> N-Succinyl-LL-2,6-diaminoheptanedioate. Reaction R04475. No gene is listed for this step.
7) N-Succinyl-LL-2,6-diaminoheptanedioate => LL-2,6-Diaminoheptanedioate. N-Succinyl-LL-2,6-diaminoheptanedioate + H2O <=> Succinate + LL-2,6-Diaminoheptanedioate (R02734, EC 3.5.1.18). Catalysed by succinyl-diaminopimelate desuccinylase: dapE_1 (NCTC8284_01561).
8) LL-2,6-Diaminoheptanedioate <=> meso-2,6-Diaminoheptanedioate (R02735, EC 5.1.1.7). Catalysed by diaminopimelate epimerase: dapF_1 (NCTC8284_01031).
9) meso-2,6-Diaminoheptanedioate => L-Lysine. meso-2,6-Diaminoheptanedioate <=> L-Lysine + CO2 (R00451, EC 4.1.1.20). Catalysed by diaminopimelate decarboxylase: lysA_1 (NCTC8284_00022).

Further reactions:
- meso-2,6-Diaminoheptanedioate => UDP-N-acetylmuramoyl-L-alanyl-gamma-D-glutamyl-meso-2,6-diaminopimelate. ATP + UDP-N-acetylmuramoyl-L-alanyl-D-glutamate + meso-2,6-Diaminoheptanedioate <=> ADP + Orthophosphate + UDP-N-acetylmuramoyl-L-alanyl-gamma-D-glutamyl-meso-2,6-diaminopimelate (R02788, EC 6.3.2.13). Catalysed by UDP-N-acetylmuramoyl-L-alanyl-D-glutamate--2,6-diaminopimelate ligase: murE_3 (NCTC8284_03154).
- UDP-N-acetylmuramoyl-L-alanyl-gamma-D-glutamyl-meso-2,6-diaminopimelate => UDP-N-acetylmuramoyl-L-alanyl-D-glutamyl-6-carboxy-L-lysyl-D-alanyl-D-alanine. ATP + UDP-N-acetylmuramoyl-L-alanyl-gamma-D-glutamyl-meso-2,6-diaminopimelate + D-Alanyl-D-alanine <=> ADP + Orthophosphate + UDP-N-acetylmuramoyl-L-alanyl-D-glutamyl-6-carboxy-L-lysyl-D-alanyl-D-alanine (R04617, EC 6.3.2.10). Catalysed by UDP-N-acetylmuramoyl-tripeptide--D-alanyl-D-alanine ligase: murF_2 (NCTC8284_03151).
- L-Homoserine <=> L-Aspartate 4-semialdehyde. L-Homoserine + NAD+ <=> L-Aspartate 4-semialdehyde + NADH + H+ (R01773, EC 1.1.1.3). Catalysed by bifunctional aspartokinase / homoserine dehydrogenase 1: thrA_1.
- L-Homoserine <=> L-Aspartate 4-semialdehyde. L-Homoserine + NADP+ <=> L-Aspartate 4-semialdehyde + NADPH + H+ (R01775, EC 1.1.1.3). Catalysed by bifunctional aspartokinase / homoserine dehydrogenase 1: thrA_1.
